Protein lipoylation via exogenous pathway in Cohnella faecalis

Class: Protein modification. Proteins placed by automatic annotation (unreviewed entries).

Sub-pathway: protein N(6)-(lipoyl)lysine from lipoate
Step 1 of 2: lipoate--protein ligase (EC 6.3.1.20). Genes: D3H35_26795 (A0A398CDT8)
  L-lysyl-[lipoyl-carrier protein] + (R)-lipoate + ATP = N(6)-[(R)-lipoyl]-L-lysyl-[lipoyl-carrier protein] + AMP + diphosphate + H(+) [RHEA:49288]
